Steroid biosynthesis in Penicillium chrysogenum
Subsystem of Penicillium chrysogenum genome-scale model (ModelSEED/ModelSEEDDatabase), a genome-scale metabolic model of Penicillium chrysogenum. It holds 17 reactions.

1. squalene synthase (r1126), EC 2.5.1.21
   2 2-trans,6-trans-farnesyl diphosphate + NADPH -> 2 diphosphate + NADP(+) + squalene  (cytosol)

2. squalene,hydrogen-donor:oxygen oxidoreductase (2,3-epoxidizing) (r1127), EC 1.14.99.7
   NADP(+) + O2 + squalene -> (S)-2,3-epoxysqualene + H2O + NADPH  (cytosol)

3. (S)-2,3-epoxysqualene mutase (cyclizing, lanosterol-forming) (r1128), EC 5.4.99.7
   (S)-2,3-epoxysqualene -> lanosterol  (cytosol)

4. cytochrome p450 lanosterol 14A-demethylase (ERG11) (r1133), EC 1.14.13.70
   lanosterol + 3 NADPH + 3 O2 -> 4,4-dimethylcholesta-8,14,24-trienol + formate + 4 H2O + 3 NADP(+)  (cytosol)

5. C-14 sterol reductase (ERG24) (r1119), EC 1.3.1.70
   4,4-dimethylcholesta-8,14,24-trienol + NADPH -> 4,4-dimethylcholesta-8,24-diene-3-ol + NADP(+)  (cytosol)

6. C-4 sterol methyl oxidase (ERG25) (r1134), EC 1.14.13.72
   4,4-dimethylcholesta-8,24-diene-3-ol + 3 NADPH + 3 O2 -> 4-methylcholesta-8,24-diene-3-ol-4-carboxylate + 3 NADP(+)  (cytosol)

7. C-4 sterol decarboxylase (ERG26) (r1120), EC 1.1.1.170
   4-methylcholesta-8,24-diene-3-ol-4-carboxylate -> 4-methylcholesta-8,24-diene-3-ol + CO2  (cytosol)

8. C-4 sterol methyl oxidase (ERG25) (r1135), EC 1.14.13.72
   4-methylcholesta-8,24-diene-3-ol + 3 NADPH + 3 O2 -> cholesta-8,24-dien-3-ol-4-carboxylate + 3 NADP(+)  (cytosol)

9. C-4 sterol decarboxylase (ERG26) (r1121), EC 1.1.1.170
   cholesta-8,24-dien-3-ol-4-carboxylate -> CO2 + zymosterol  (cytosol)

10. S-adenosyl-L-methionine:zymosterol C-methyltransferase (r1129), EC 2.1.1.41
   S-adenosyl-L-methionine + zymosterol -> fecosterol + S-adenosyl-L-homocysteine  (cytosol)

11. C-8 sterol isomerase (ERG1) (r1122), EC 5.-.-.-
   fecosterol <-> episterol  (cytosol)

12. C-5 sterol desaturase (ERG3) (r1123), EC 1.3.3.-
   episterol + NADPH + O2 -> 5,7,24(28)-ergostatrienol + 2 H2O + NADP(+)  (cytosol)

13. C-22 sterol desaturase (ERG5) (r1131), EC 1.14.14.-
   5,7,24(28)-ergostatrienol + NADPH + O2 -> 5,7,22,24(28)-ergostatetraenol + 2 H2O + NADP(+)  (cytosol)

14. ergosterol:NADP+ D24(241)-oxidoreductase (r1132), EC 1.3.1.71
   5,7,22,24(28)-ergostatetraenol + NADPH -> ergosterol + NADP(+)  (cytosol)

15. sterol O-acyltransferase (r1124), EC 2.3.1.73
   diglycerides + ergosterol -> ergosterol ester + monoglycerides  (cytosol)

16. sterol esterase (r1125), EC 3.1.1.13
   ergosterol ester + H2O -> ergosterol + free fatty acids  (cytosol)

17. C-4 methyl sterol oxidase (r1130), EC 1.14.13.72
   episterol + NADPH + O2 -> 5,7,24(28)-ergostatrienol + 2 H2O + NADP(+)  (cytosol)